# Chromatin organisation > DNA methylation

Organism: Salvia bowleyana
Source: MapMan bin assignment (PLAZA 5.0)

Chromatin organisation > DNA methylation > RNA-directed DNA methylation (RdDM) pathway (41):
SalBow1G1479, SalBow1G3629, SalBow1G4832, SalBow2G0642, SalBow2G0844, SalBow2G0997, SalBow2G1143, SalBow2G1290, SalBow2G2239, SalBow2G2283, SalBow2G2284, SalBow2G2347, SalBow2G3360, SalBow3G0500, SalBow3G1498, SalBow3G4189, SalBow4G1337, SalBow4G3128, SalBow5G1497, SalBow5G2667, SalBow5G4411, SalBow5G4870, SalBow5G4873, SalBow5G5702, SalBow6G2542,
SalBow6G3865, SalBow6G4841, SalBow6G4882, SalBow6G5283, SalBow6G6895, SalBow6G6989, SalBow7G0417, SalBow7G2022, SalBow7G2286, SalBow7G4060, SalBow8G0274, SalBow8G0912, SalBow8G2395, SalBow8G2542, SalBow8G2798, SalBow8G5357

Chromatin organisation > DNA methylation > RNA-independent DNA methylation (9):
SalBow7G4199, SalBow7G0119, SalBow4G2525, SalBow4G1139, SalBow5G1493, SalBow8G5431, SalBow7G2668, SalBow7G4175, SalBow5G3784

Chromatin organisation > DNA methylation > ROS1-mediated DNA demethylation (8):
- SalBow4G0132
- SalBow5G0882
- SalBow8G0710
- SalBow4G0850
- SalBow3G1961
- SalBow3G3680
- SalBow6G6340
- SalBow8G0842

Chromatin organisation > DNA methylation > cytosine methylation reader activities (5):
SalBow3G0001, SalBow3G0250, SalBow6G0354, SalBow6G3004, SalBow6G6639

Identifier: 12.5
Parent bin: Chromatin organisation
Child terms with annotated genes: Chromatin organisation > DNA methylation > RNA-directed DNA methylation (RdDM) pathway (41); Chromatin organisation > DNA methylation > RNA-independent DNA methylation (9); Chromatin organisation > DNA methylation > ROS1-mediated DNA demethylation (8); Chromatin organisation > DNA methylation > cytosine methylation reader activities (5)
